# Dioxin degradation - Pseudomonas salmasensis
KEGG pathway psam00621
Organism: Pseudomonas salmasensis (Prokaryotes > Bacteria > other Gammaproteobacteria > Pseudomonas)
The steps and any description are KEGG's general ones. This genome's genes are matched to them by orthology.
Only part of this genome's gene assignments is listed here.
Class: Metabolism > Xenobiotics biodegradation and metabolism

Reactions:
  2-Hydroxymuconate <=> gamma-Oxalocrotonate (R03966, EC 5.3.2.6). Catalysed by 4-oxalocrotonate tautomerase: HU731_006520.
